Organism: Cenchrus purpureus
Source: MapMan bin assignment (PLAZA 5.0)

Genes assigned to this bin (2):
- GWHGAORA049844
- GWHGAORA005827

MapMan bin: Chromatin organisation > nucleosome remodeling > CHD chromatin remodeling activities > CHD1-type chromatin remodeling factor (CHR5)
Identifier: 12.4.7.1
Parent bin: Chromatin organisation > nucleosome remodeling > CHD chromatin remodeling activities
